MapMan bin: Amino acid metabolism > degradation > aromatic amino acid > aromatic amino acid decarboxylase
Species: Ananas comosus
Database: MapMan bin assignment (PLAZA 5.0)
Identifier: 4.2.8.3
Parent bin: Amino acid metabolism > degradation > aromatic amino acid

Genes assigned to this bin (7):
Aco014897 Aco024153 LOC109703593 LOC109715707 Aco028885 Aco008912 Aco024140
